S-adenosyl-L-methionine biosynthesis in Elaeis guineensis

Class: Amino-acid biosynthesis. Proteins placed by automatic annotation (unreviewed entries).

Sub-pathway: S-adenosyl-L-methionine from L-methionine
Step 1 of 1: methionine adenosyltransferase (EC 2.5.1.6). Genes: LOC105038010 (A0A6I9QMN0), LOC105040082 (A0A6I9QXD2), LOC105044935 (A0A6I9R843), LOC105059754 (A0A6I9SCI2), LOC105057289 (A0A6I9SEK8)
  L-methionine + ATP + H2O = S-adenosyl-L-methionine + phosphate + diphosphate [RHEA:21080]
